Isomerases: racemases and epimerases (EC 5.1) in the metabolic network rhea_ENCCU of Encephalitozoon cuniculi (strain GB-M1) (Microsporidian parasite)

- ribulose-phosphate 3-epimerase: D-ribulose 5-phosphate <=> D-xylulose 5-phosphate [generic compartment 1]. Genes: ECU06_1040. EC 5.1.3.1
